MapMan bin: Cell cycle organisation > cytokinesis > endoplasmic reticulum (ER) reorganisation > regulatory E3 ubiquitin protein ligase (LUNAPARK)
Species: Hordeum vulgare
Database: MapMan bin assignment (PLAZA 5.0)
Identifier: 13.4.5.3
Parent bin: Cell cycle organisation > cytokinesis > endoplasmic reticulum (ER) reorganisation

Genes assigned to this bin (8):
Horvu_MOREX_1H01G383800, Horvu_MOREX_2H01G752700, Horvu_MOREX_5H01G052600, Horvu_MOREX_5H01G086700, Horvu_MOREX_6H01G153000, Horvu_MOREX_6H01G349400, Horvu_MOREX_6H01G605300, Horvu_MOREX_6H01G605800
